Pathway: Fatty acid degradation - Verrucosispora sp. NA02020
KEGG pathway ver00071
Organism: Verrucosispora sp. NA02020 (Prokaryotes > Bacteria > Actinomycetota > Micromonospora)
Projected from a reference pathway through KEGG orthologs, so not all of it need apply to this organism.
Class: Metabolism > Lipid metabolism

beta-Oxidation (module M00087, partly present):
(1) Palmitoyl-CoA => trans-Hexadec-2-enoyl-CoA. Palmitoyl-CoA + FAD <=> trans-Hexadec-2-enoyl-CoA + FADH2 (R01279, EC 1.3.3.6, 1.3.8.7). Catalysed by acyl-CoA oxidase: HUT12_11190; acyl-CoA dehydrogenase: HUT12_06210, HUT12_09155, HUT12_14110, HUT12_17290, HUT12_30555, HUT12_31225.
(2) trans-Hexadec-2-enoyl-CoA <=> (S)-3-Hydroxyhexadecanoyl-CoA. (S)-3-Hydroxyhexadecanoyl-CoA <=> trans-Hexadec-2-enoyl-CoA + H2O (R04738, EC 4.2.1.17). Catalysed by enoyl-CoA hydratase: HUT12_07275.
(3) (S)-3-Hydroxyhexadecanoyl-CoA <=> 3-Oxopalmitoyl-CoA. Reaction R04737. No gene is listed for this step.
(4) 3-Oxopalmitoyl-CoA <=> Tetradecanoyl-CoA + Acetyl-CoA. Tetradecanoyl-CoA + Acetyl-CoA <=> CoA + 3-Oxopalmitoyl-CoA (R03991, EC 2.3.1.16). Catalysed by acetyl-CoA acyltransferase: HUT12_08965, HUT12_14020, HUT12_19085, HUT12_31530.
(5) Tetradecanoyl-CoA => trans-Tetradec-2-enoyl-CoA. Tetradecanoyl-CoA + FAD <=> trans-Tetradec-2-enoyl-CoA + FADH2 (R03990, EC 1.3.3.6, 1.3.8.7). Catalysed by acyl-CoA oxidase: HUT12_11190; acyl-CoA dehydrogenase: HUT12_06210, HUT12_09155, HUT12_14110, HUT12_17290, HUT12_30555, HUT12_31225.
(6) trans-Tetradec-2-enoyl-CoA <=> (S)-3-Hydroxytetradecanoyl-CoA. (S)-3-Hydroxytetradecanoyl-CoA <=> trans-Tetradec-2-enoyl-CoA + H2O (R04740, EC 4.2.1.17). Catalysed by enoyl-CoA hydratase: HUT12_07275.
(7) (S)-3-Hydroxytetradecanoyl-CoA <=> 3-Oxotetradecanoyl-CoA. Reaction R04739. No gene is listed for this step.
(8) 3-Oxotetradecanoyl-CoA <=> Lauroyl-CoA + Acetyl-CoA. Lauroyl-CoA + Acetyl-CoA <=> CoA + 3-Oxotetradecanoyl-CoA (R03858, EC 2.3.1.16). Catalysed by acetyl-CoA acyltransferase: HUT12_08965, HUT12_14020, HUT12_19085, HUT12_31530.
(9) Lauroyl-CoA => 2-trans-Dodecenoyl-CoA. Lauroyl-CoA + FAD <=> 2-trans-Dodecenoyl-CoA + FADH2 (R03857, EC 1.3.3.6, 1.3.8.7). Catalysed by acyl-CoA oxidase: HUT12_11190; acyl-CoA dehydrogenase: HUT12_06210, HUT12_09155, HUT12_14110, HUT12_17290, HUT12_30555, HUT12_31225.
(10) 2-trans-Dodecenoyl-CoA <=> (S)-3-Hydroxydodecanoyl-CoA. (S)-3-Hydroxydodecanoyl-CoA <=> 2-trans-Dodecenoyl-CoA + H2O (R04170, EC 4.2.1.17). Catalysed by enoyl-CoA hydratase: HUT12_07275.
(11) (S)-3-Hydroxydodecanoyl-CoA <=> 3-Oxododecanoyl-CoA. Reaction R04741. No gene is listed for this step.
(12) 3-Oxododecanoyl-CoA <=> Decanoyl-CoA + Acetyl-CoA. Decanoyl-CoA + Acetyl-CoA <=> CoA + 3-Oxododecanoyl-CoA (R04742, EC 2.3.1.16). Catalysed by acetyl-CoA acyltransferase: HUT12_08965, HUT12_14020, HUT12_19085, HUT12_31530.
(13) Decanoyl-CoA => trans-Dec-2-enoyl-CoA. Decanoyl-CoA + FAD <=> trans-Dec-2-enoyl-CoA + FADH2 (R04754, EC 1.3.3.6, 1.3.8.7). Catalysed by acyl-CoA oxidase: HUT12_11190; acyl-CoA dehydrogenase: HUT12_06210, HUT12_09155, HUT12_14110, HUT12_17290, HUT12_30555, HUT12_31225.
(14) trans-Dec-2-enoyl-CoA <=> (S)-Hydroxydecanoyl-CoA. (S)-Hydroxydecanoyl-CoA <=> trans-Dec-2-enoyl-CoA + H2O (R04744, EC 4.2.1.17). Catalysed by enoyl-CoA hydratase: HUT12_07275.
(15) (S)-Hydroxydecanoyl-CoA <=> 3-Oxodecanoyl-CoA. Reaction R04743. No gene is listed for this step.
(16) 3-Oxodecanoyl-CoA <=> Octanoyl-CoA + Acetyl-CoA. Octanoyl-CoA + Acetyl-CoA <=> CoA + 3-Oxodecanoyl-CoA (R03778, EC 2.3.1.16). Catalysed by acetyl-CoA acyltransferase: HUT12_08965, HUT12_14020, HUT12_19085, HUT12_31530.
(17) Octanoyl-CoA => trans-Oct-2-enoyl-CoA. Octanoyl-CoA + FAD <=> trans-Oct-2-enoyl-CoA + FADH2 (R03777, EC 1.3.3.6, 1.3.8.7). Catalysed by acyl-CoA oxidase: HUT12_11190; acyl-CoA dehydrogenase: HUT12_06210, HUT12_09155, HUT12_14110, HUT12_17290, HUT12_30555, HUT12_31225.
(18) trans-Oct-2-enoyl-CoA <=> (S)-3-Hydroxyoctanoyl-CoA. (S)-3-Hydroxyoctanoyl-CoA <=> trans-Oct-2-enoyl-CoA + H2O (R04746, EC 4.2.1.17). Catalysed by enoyl-CoA hydratase: HUT12_07275.
(19) (S)-3-Hydroxyoctanoyl-CoA <=> 3-Oxooctanoyl-CoA. Reaction R04745. No gene is listed for this step.
(20) 3-Oxooctanoyl-CoA <=> Hexanoyl-CoA + Acetyl-CoA. Hexanoyl-CoA + Acetyl-CoA <=> CoA + 3-Oxooctanoyl-CoA (R04747, EC 2.3.1.16). Catalysed by acetyl-CoA acyltransferase: HUT12_08965, HUT12_14020, HUT12_19085, HUT12_31530.
(21) Hexanoyl-CoA => trans-Hex-2-enoyl-CoA. Hexanoyl-CoA + FAD <=> trans-Hex-2-enoyl-CoA + FADH2 (R04751, EC 1.3.3.6, 1.3.8.7). Catalysed by acyl-CoA oxidase: HUT12_11190; acyl-CoA dehydrogenase: HUT12_06210, HUT12_09155, HUT12_14110, HUT12_17290, HUT12_30555, HUT12_31225.
(22) trans-Hex-2-enoyl-CoA <=> (S)-Hydroxyhexanoyl-CoA. (S)-Hydroxyhexanoyl-CoA <=> trans-Hex-2-enoyl-CoA + H2O (R04749, EC 4.2.1.17). Catalysed by enoyl-CoA hydratase: HUT12_07275.
(23) (S)-Hydroxyhexanoyl-CoA <=> 3-Oxohexanoyl-CoA. Reaction R04748. No gene is listed for this step.
(24) 3-Oxohexanoyl-CoA <=> Butanoyl-CoA + Acetyl-CoA. Acetyl-CoA + Butanoyl-CoA <=> CoA + 3-Oxohexanoyl-CoA (R01177, EC 2.3.1.16, 2.3.1.9). Catalysed by acetyl-CoA C-acetyltransferase: HUT12_00875, HUT12_01580, HUT12_04705, HUT12_05515, HUT12_12765, HUT12_26595, HUT12_19085; acetyl-CoA acyltransferase: HUT12_08965, HUT12_14020, HUT12_19085, HUT12_31530.
(25) Butanoyl-CoA => Crotonoyl-CoA. Butanoyl-CoA + FAD <=> FADH2 + Crotonoyl-CoA (R01175, EC 1.3.3.6, 1.3.8.7). Catalysed by acyl-CoA oxidase: HUT12_11190; acyl-CoA dehydrogenase: HUT12_06210, HUT12_09155, HUT12_14110, HUT12_17290, HUT12_30555, HUT12_31225.
(26) Crotonoyl-CoA <=> (S)-3-Hydroxybutanoyl-CoA. (S)-3-Hydroxybutanoyl-CoA <=> Crotonoyl-CoA + H2O (R03026, EC 4.2.1.17). Catalysed by enoyl-CoA hydratase: HUT12_07275.
(27) (S)-3-Hydroxybutanoyl-CoA <=> Acetoacetyl-CoA. Reaction R01975. No gene is listed for this step.
(28) Acetoacetyl-CoA <=> Acetyl-CoA. 2 Acetyl-CoA <=> CoA + Acetoacetyl-CoA (R00238, EC 2.3.1.16, 2.3.1.9). Catalysed by acetyl-CoA C-acetyltransferase: HUT12_00875, HUT12_01580, HUT12_04705, HUT12_05515, HUT12_12765, HUT12_26595, HUT12_19085; acetyl-CoA acyltransferase: HUT12_08965, HUT12_14020, HUT12_19085, HUT12_31530.

Further reactions:
- Hexadecanoic acid <=> Palmitoyl-CoA. ATP + Hexadecanoic acid + CoA <=> AMP + Palmitoyl-CoA + Diphosphate (R01280, EC 6.2.1.3). Catalysed by long-chain-fatty-acid---CoA ligase: HUT12_05460, HUT12_05485, HUT12_18630, HUT12_19015, HUT12_24125, HUT12_24630, HUT12_28905.
- Glutaryl-CoA => Crotonoyl-CoA. Glutaryl-CoA + FAD <=> FADH2 + Crotonoyl-CoA + CO2 (R02487, EC 1.3.8.6). Catalysed by glutaryl-CoA dehydrogenase: HUT12_03090, HUT12_12750.
- Primary alcohol <=> Aldehyde. Primary alcohol + NAD+ <=> Aldehyde + NADH + H+ (R00623, EC 1.1.1.1). Catalysed by alcohol dehydrogenase, propanol-preferring: HUT12_09800, HUT12_16840.
- Aldehyde <=> Fatty acid. Aldehyde + NAD+ + H2O <=> Fatty acid + NADH + H+ (R00631, EC 1.2.1.3). Catalysed by aldehyde dehydrogenase (NAD+): HUT12_04260, HUT12_14015, HUT12_17280.

Modules complete in this genome:
- beta-Oxidation, acyl-CoA synthesis (M00086)
